# Arginine biosynthesis - Bacillus toyonensis
KEGG pathway bty00220
Organism: Bacillus toyonensis (Prokaryotes > Bacteria > Bacilli > Bacillus)
Genes are placed on KEGG's reference pathway by orthology. The organism may not use every step.
Class: Metabolism > Amino acid metabolism

[Ornithine biosynthesis, glutamate => ornithine (module M00028, complete in this genome)]
1. L-Glutamate => N-Acetyl-L-glutamate. Acetyl-CoA + L-Glutamate <=> CoA + N-Acetyl-L-glutamate (R00259, EC 2.3.1.1). Catalysed by amino-acid N-acetyltransferase: Btoyo_3520; glutamate N-acetyltransferase / amino-acid N-acetyltransferase: Btoyo_1376.
2. N-Acetyl-L-glutamate => N-Acetyl-L-glutamate 5-phosphate. ATP + N-Acetyl-L-glutamate <=> ADP + N-Acetyl-L-glutamate 5-phosphate (R02649, EC 2.7.2.8). Catalysed by acetylglutamate kinase: Btoyo_1375.
3. N-Acetyl-L-glutamate 5-phosphate => N-Acetyl-L-glutamate 5-semialdehyde. N-Acetyl-L-glutamate 5-semialdehyde + Orthophosphate + NADP+ <=> N-Acetyl-L-glutamate 5-phosphate + NADPH + H+ (R03443, EC 1.2.1.38). Catalysed by N-acetyl-gamma-glutamyl-phosphate reductase: Btoyo_1377.
4. N-Acetyl-L-glutamate 5-semialdehyde => N-Acetylornithine. N-Acetylornithine + 2-Oxoglutarate <=> N-Acetyl-L-glutamate 5-semialdehyde + L-Glutamate (R02283, EC 2.6.1.11). Catalysed by acetylornithine/N-succinyldiaminopimelate aminotransferase: Btoyo_0301, Btoyo_1374.
5. N-Acetylornithine => L-Ornithine. N-Acetylornithine + H2O <=> Acetate + L-Ornithine (R00669, EC 3.5.1.16). Catalysed by acetylornithine deacetylase: Btoyo_4880. Alternatively: N-Acetylornithine + L-Glutamate <=> L-Ornithine + N-Acetyl-L-glutamate (R02282, EC 2.3.1.35). Catalysed by glutamate N-acetyltransferase / amino-acid N-acetyltransferase: Btoyo_1376.

[Arginine biosynthesis, ornithine => arginine (module M00844, complete in this genome)]
1. Carbamoyl phosphate + L-Ornithine => L-Citrulline. Carbamoyl phosphate + L-Ornithine <=> Orthophosphate + L-Citrulline (R01398, EC 2.1.3.3). Catalysed by ornithine carbamoyltransferase: Btoyo_1373, Btoyo_3087.
2. L-Citrulline + L-Aspartate => N-(L-Arginino)succinate. ATP + L-Citrulline + L-Aspartate <=> AMP + Diphosphate + N-(L-Arginino)succinate (R01954, EC 6.3.4.5). Catalysed by argininosuccinate synthase: Btoyo_1867.
3. N-(L-Arginino)succinate => L-Arginine + Fumarate. N-(L-Arginino)succinate <=> Fumarate + L-Arginine (R01086, EC 4.3.2.1). Catalysed by argininosuccinate lyase: Btoyo_0762, Btoyo_1866.

[Ornithine-ammonia cycle (module M00978, partly present)]
1. Ammonia => L-Glutamine. ATP + L-Glutamate + Ammonia <=> ADP + Orthophosphate + L-Glutamine (R00253, EC 6.3.1.2). Catalysed by glutamine synthetase: Btoyo_0933.
2. L-Glutamine => Carbamoyl phosphate. 2 ATP + L-Glutamine + HCO3- + H2O <=> 2 ADP + Orthophosphate + L-Glutamate + Carbamoyl phosphate (R00575, EC 6.3.5.5). Catalysed by carbamoyl-phosphate synthase large subunit: Btoyo_0907, Btoyo_1131; carbamoyl-phosphate synthase small subunit: Btoyo_1132.
3. Carbamoyl phosphate => L-Citrulline. Reaction R01398 (Btoyo_1373, Btoyo_3087), as in step 1 of module M00844.
4. L-Citrulline => N-(L-Arginino)succinate. Reaction R01954 (Btoyo_1867), as in step 2 of module M00844.
5. N-(L-Arginino)succinate => L-Arginine. Reaction R01086 (Btoyo_0762, Btoyo_1866), as in step 3 of module M00844.
6. L-Arginine => CO2 + Ammonia. Reaction R13308. No gene is listed for this step.

[Further reactions]
- N-Acetyl-L-citrulline => L-Citrulline. N-Acetyl-L-citrulline + H2O <=> Acetate + L-Citrulline (R09107, EC 3.5.1.16). Catalysed by acetylornithine deacetylase: Btoyo_4880.
- L-Arginine => L-Ornithine + Urea. L-Arginine + H2O <=> L-Ornithine + Urea (R00551, EC 3.5.3.1). Catalysed by arginase: Btoyo_2867.
- L-Glutamate <=> Ammonia. L-Glutamate + NAD+ + H2O <=> 2-Oxoglutarate + Ammonia + NADH + H+ (R00243, EC 1.4.1.2). Catalysed by glutamate dehydrogenase: Btoyo_3993, Btoyo_4129.
- Ammonia <=> Carbamoyl phosphate. ATP + Ammonia + HCO3- <=> ADP + Carbamoyl phosphate + H2O (R00150, EC 2.7.2.2). Catalysed by carbamate kinase: Btoyo_3089.
- L-Arginine <=> L-Citrulline. L-Arginine + H2O <=> L-Citrulline + Ammonia (R00552, EC 3.5.3.6). Catalysed by arginine deiminase: Btoyo_3086.
- L-Arginine <=> L-Citrulline. 2 L-Arginine + 3 Reduced flavodoxin + 4 Oxygen <=> 2 L-Citrulline + 2 Nitric oxide + 3 Oxidized flavodoxin + 4 H2O (R11711, EC 1.14.14.47). Catalysed by nitric-oxide synthase, bacterial: Btoyo_2641.
- L-Glutamine => Ammonia. L-Glutamine + H2O <=> L-Glutamate + Ammonia (R00256, EC 3.5.1.2, 6.3.5.5). Catalysed by glutaminase: Btoyo_3159; carbamoyl-phosphate synthase large subunit: Btoyo_0907, Btoyo_1131; carbamoyl-phosphate synthase small subunit: Btoyo_1132; phosphoribosylformylglycinamidine synthase subunit PurQ / glutaminase: Btoyo_3007.
- 2-Oxoglutarate => L-Glutamate. L-Aspartate + 2-Oxoglutarate <=> Oxaloacetate + L-Glutamate (R00355, EC 2.6.1.1). Catalysed by aspartate aminotransferase: Btoyo_4184.

[Modules complete in this genome]
- Ornithine biosynthesis, glutamate => ornithine (M00028)
- Arginine biosynthesis, ornithine => arginine (M00844)
